Bacterial chemotaxis - Mariluticola halotolerans
KEGG pathway mhar02030
Organism: Mariluticola halotolerans (Prokaryotes > Bacteria > Alphaproteobacteria > Mariluticola)
Projected from a reference pathway through KEGG orthologs, so not all of it need apply to this organism.
Class: Cellular Processes > Cell motility

Chemotaxis is the process by which cells sense chemical gradients in their environment and then move towards more favorable conditions. In chemotaxis, events at the receptors control autophosphorylation of the CheA histidine kinase, and the phosphohistidine is the substrate for the response regulator CheY, which catalyzes the transfer of the phosphoryl group to a conserved aspartate. The resulting CheY-P can interact with the switch mechanism in the motor. This interaction causes a change in behavior, such as in direction or speed of rotation of flagella.

[Interactions and regulation (reference wiring, genes placed by orthology)]
  L1P08_12270 [cheA] activates L1P08_12235 [cheY]/L1P08_12275 [cheY]/L1P08_14155 [cheY] and L1P08_12240 [cheB] by phosphorylation.
  L1P08_12240 [cheB] activates and inhibits L1P08_09740 [mcp]/L1P08_10090 [mcp]/L1P08_11920 [mcp] by demethylation.
  L1P08_09740 [mcp]/L1P08_10090 [mcp]/L1P08_11920 [mcp] activates the complex of L1P08_12265 [cheW] + L1P08_12270 [cheA].
  L1P08_12235 [cheY]/L1P08_12275 [cheY]/L1P08_14155 [cheY] acts indirectly on the complex of fliN/L1P08_04490 [fliN] + fliM + fliG.
  The complex of fliN/L1P08_04490 [fliN] + fliM + fliG acts indirectly on the complex of motA/L1P08_13350 [motA] + L1P08_00445 [motB]/L1P08_13345 [motB]/L1P08_13870 [motB].
  L1P08_12255 [cheD] activates L1P08_09740 [mcp]/L1P08_10090 [mcp]/L1P08_11920 [mcp].
  L1P08_12245 [cheR] activates and inhibits L1P08_09740 [mcp]/L1P08_10090 [mcp]/L1P08_11920 [mcp] by methylation.
  fliN/L1P08_04490 [fliN] inhibits L1P08_12235 [cheY]/L1P08_12275 [cheY]/L1P08_14155 [cheY] by dephosphorylation.
  D-Ribose activates L1P08_01680 [rbsB] group (L1P08_01680 [rbsB], L1P08_01915 [rbsB], L1P08_02345 [rbsB], L1P08_03255 [rbsB], L1P08_03815 [rbsB], L1P08_06325 [rbsB], L1P08_06410 [rbsB], L1P08_10200 [rbsB], L1P08_10230 [rbsB], L1P08_10240 [rbsB], L1P08_11310 [rbsB], L1P08_14800 [rbsB]).
  Dipeptide activates L1P08_13555 [dppA].

[Genes]
  L1P08_09740: methyl-accepting chemotaxis protein [K03406]
  L1P08_10090: methyl-accepting chemotaxis protein [K03406]
  L1P08_11920: methyl-accepting chemotaxis protein [K03406]
  L1P08_01680: substrate-binding domain-containing protein [K10439]
  L1P08_01915: sugar ABC transporter substrate-binding protein [K10439]
  L1P08_02345: sugar ABC transporter substrate-binding protein [K10439]
  L1P08_03255: sugar ABC transporter substrate-binding protein [K10439]
  L1P08_03815: sugar ABC transporter substrate-binding protein [K10439]
  L1P08_06325: sugar ABC transporter substrate-binding protein [K10439]
  L1P08_06410: substrate-binding domain-containing protein [K10439]
  L1P08_10200: sugar ABC transporter substrate-binding protein [K10439]
  L1P08_10230: substrate-binding domain-containing protein [K10439]
  L1P08_10240: sugar-binding protein [K10439]
  L1P08_11310: substrate-binding domain-containing protein [K10439]
  L1P08_14800: ABC transporter substrate-binding protein [K10439]
  L1P08_13555: ABC transporter substrate-binding protein [K12368]
  L1P08_12270: chemotaxis protein CheA [K03407; EC 2.7.13.3]
  L1P08_12265: chemotaxis protein CheW [K03408]
  L1P08_12235: response regulator [K03413]
  L1P08_12275: response regulator [K03413]
  L1P08_14155: response regulator [K03413]
  L1P08_12240: chemotaxis response regulator protein-glutamate methylesterase [K03412; EC 3.1.1.61, 3.5.1.44]
  L1P08_12255: chemoreceptor glutamine deamidase CheD [K03411; EC 3.5.1.44]
  L1P08_12245: protein-glutamate O-methyltransferase CheR [K00575; EC 2.1.1.80]
  fliG (L1P08_14210): flagellar motor switch protein FliG [K02410]
  fliM (L1P08_05355): flagellar motor switch protein FliM [K02416]
  L1P08_04490: FliM/FliN family flagellar motor switch protein [K02417]
  fliN (L1P08_14200): flagellar motor switch protein FliN [K02417]
  motA (L1P08_00440): flagellar motor stator protein MotA [K02556]
  L1P08_13350: MotA/TolQ/ExbB proton channel family protein [K02556]
  L1P08_00445: OmpA family protein [K02557]
  L1P08_13345: flagellar motor protein MotB [K02557]
  L1P08_13870: peptidoglycan -binding protein [K02557]
